A KEGG organism pathway
Organism: Agreia sp. COWG (Prokaryotes > Bacteria > Actinomycetota > Agreia)
Derived from the reference map by orthology, which does not show that the pathway is active here.

[Reactions]
  L-Leucine <=> 4-Methyl-2-oxopentanoate. L-Leucine + 2-Oxoglutarate <=> 4-Methyl-2-oxopentanoate + L-Glutamate (R01090, EC 2.6.1.42). Catalysed by branched-chain amino acid aminotransferase: ilvE (AGREI_0912).
  4-Methyl-2-oxopentanoate + Thiamin diphosphate => 3-Methyl-1-hydroxybutyl-ThPP. 4-Methyl-2-oxopentanoate + Thiamin diphosphate <=> 3-Methyl-1-hydroxybutyl-ThPP + CO2 (R07601, EC 1.2.4.4). Catalysed by 2-oxoisovalerate dehydrogenase E1 component subunit alpha: bkdA (AGREI_3226); 2-oxoisovalerate dehydrogenase E1 component subunit beta: pdhB (AGREI_3225).
  3-Methyl-1-hydroxybutyl-ThPP + Enzyme N6-(lipoyl)lysine <=> [Dihydrolipoyllysine-residue (2-methylpropanoyl)transferase] S-(3-methylbutanoyl)dihydrolipoyllysine + Thiamin diphosphate (R07602, EC 1.2.4.4). Catalysed by 2-oxoisovalerate dehydrogenase E1 component subunit alpha: bkdA; 2-oxoisovalerate dehydrogenase E1 component subunit beta: pdhB.
  [Dihydrolipoyllysine-residue (2-methylpropanoyl)transferase] S-(3-methylbutanoyl)dihydrolipoyllysine => 3-Methylbutanoyl-CoA + Enzyme N6-(dihydrolipoyl)lysine. 3-Methylbutanoyl-CoA + Enzyme N6-(dihydrolipoyl)lysine <=> CoA + [Dihydrolipoyllysine-residue (2-methylpropanoyl)transferase] S-(3-methylbutanoyl)dihydrolipoyllysine (R04097, EC 2.3.1.168). Catalysed by 2-oxoisovalerate dehydrogenase E2 component (dihydrolipoyl transacylase): pdhC (AGREI_3224).
  Enzyme N6-(dihydrolipoyl)lysine => Enzyme N6-(lipoyl)lysine. Enzyme N6-(dihydrolipoyl)lysine + NAD+ <=> Enzyme N6-(lipoyl)lysine + NADH + H+ (R07618, EC 1.8.1.4). Catalysed by dihydrolipoyl dehydrogenase: lpdV (AGREI_1653), lpdC (AGREI_2103).
  Propanoyl-CoA => (S)-Methylmalonyl-CoA. ATP + Propanoyl-CoA + HCO3- <=> ADP + Orthophosphate + (S)-Methylmalonyl-CoA (R01859, EC 6.4.1.3). Catalysed by acetyl-CoA/propionyl-CoA/long-chain acyl-CoA carboxylase, biotin carboxylase, biotin carboxyl carrier protein: bccA (AGREI_0798); propionyl-CoA/long-chain acyl-CoA carboxylase carboxyl transferase subunit: yqjD (AGREI_0805).
  3-Methyl-2-oxobutanoic acid + Thiamin diphosphate => 2-Methyl-1-hydroxypropyl-ThPP. 3-Methyl-2-oxobutanoic acid + Thiamin diphosphate <=> 2-Methyl-1-hydroxypropyl-ThPP + CO2 (R07599, EC 1.2.4.4). Catalysed by 2-oxoisovalerate dehydrogenase E1 component subunit alpha: bkdA; 2-oxoisovalerate dehydrogenase E1 component subunit beta: pdhB.
  2-Methyl-1-hydroxypropyl-ThPP + Enzyme N6-(lipoyl)lysine <=> [Dihydrolipoyllysine-residue (2-methylpropanoyl)transferase] S-(2-methylpropanoyl)dihydrolipoyllysine + Thiamin diphosphate (R07600, EC 1.2.4.4). Catalysed by 2-oxoisovalerate dehydrogenase E1 component subunit alpha: bkdA; 2-oxoisovalerate dehydrogenase E1 component subunit beta: pdhB.
  (S)-3-Methyl-2-oxopentanoic acid + Thiamin diphosphate => 2-Methyl-1-hydroxybutyl-ThPP. (S)-3-Methyl-2-oxopentanoic acid + Thiamin diphosphate <=> 2-Methyl-1-hydroxybutyl-ThPP + CO2 (R07603, EC 1.2.4.4). Catalysed by 2-oxoisovalerate dehydrogenase E1 component subunit alpha: bkdA; 2-oxoisovalerate dehydrogenase E1 component subunit beta: pdhB.
  Enzyme N6-(lipoyl)lysine + 2-Methyl-1-hydroxybutyl-ThPP => [Dihydrolipoyllysine-residue (2-methylpropanoyl)transferase] S-(2-methylbutanoyl)dihydrolipoyllysine + Thiamin diphosphate. 2-Methyl-1-hydroxybutyl-ThPP + Enzyme N6-(lipoyl)lysine <=> [Dihydrolipoyllysine-residue (2-methylpropanoyl)transferase] S-(2-methylbutanoyl)dihydrolipoyllysine + Thiamin diphosphate (R07604, EC 1.2.4.4). Catalysed by 2-oxoisovalerate dehydrogenase E1 component subunit alpha: bkdA; 2-oxoisovalerate dehydrogenase E1 component subunit beta: pdhB.
  [Dihydrolipoyllysine-residue (2-methylpropanoyl)transferase] S-(2-methylbutanoyl)dihydrolipoyllysine => (S)-2-Methylbutanoyl-CoA + Enzyme N6-(dihydrolipoyl)lysine. (S)-2-Methylbutanoyl-CoA + Enzyme N6-(dihydrolipoyl)lysine <=> CoA + [Dihydrolipoyllysine-residue (2-methylpropanoyl)transferase] S-(2-methylbutanoyl)dihydrolipoyllysine (R03174, EC 2.3.1.168). Catalysed by 2-oxoisovalerate dehydrogenase E2 component (dihydrolipoyl transacylase): pdhC.
  2-Methylacetoacetyl-CoA => Propanoyl-CoA + Acetyl-CoA. Propanoyl-CoA + Acetyl-CoA <=> CoA + 2-Methylacetoacetyl-CoA (R00927, EC 2.3.1.16). Catalysed by acetyl-CoA acyltransferase: fadA (AGREI_1632).
  Acetyl-CoA <=> Acetoacetyl-CoA. 2 Acetyl-CoA <=> CoA + Acetoacetyl-CoA (R00238, EC 2.3.1.16, 2.3.1.9). Catalysed by acetyl-CoA C-acetyltransferase: AGREI_1514; acetyl-CoA acyltransferase: fadA.
  [Dihydrolipoyllysine-residue (2-methylpropanoyl)transferase] S-(2-methylpropanoyl)dihydrolipoyllysine => 2-Methylpropanoyl-CoA + Enzyme N6-(dihydrolipoyl)lysine. 2-Methylpropanoyl-CoA + Enzyme N6-(dihydrolipoyl)lysine <=> CoA + [Dihydrolipoyllysine-residue (2-methylpropanoyl)transferase] S-(2-methylpropanoyl)dihydrolipoyllysine (R02662, EC 2.3.1.168). Catalysed by 2-oxoisovalerate dehydrogenase E2 component (dihydrolipoyl transacylase): pdhC.
  L-Valine <=> 3-Methyl-2-oxobutanoic acid. L-Valine + 2-Oxoglutarate <=> 3-Methyl-2-oxobutanoic acid + L-Glutamate (R01214, EC 2.6.1.42). Catalysed by branched-chain amino acid aminotransferase: ilvE.
  2-Methyl-3-oxopropanoate => Propanoyl-CoA. 2-Methyl-3-oxopropanoate + CoA + NAD+ <=> Propanoyl-CoA + CO2 + NADH + H+ (R00922, EC 1.2.1.27). Catalysed by malonate-semialdehyde dehydrogenase (acetylating) / methylmalonate-semialdehyde dehydrogenase: iolA (AGREI_0141), bauC (AGREI_2065).
  L-Isoleucine <=> (S)-3-Methyl-2-oxopentanoic acid. L-Isoleucine + 2-Oxoglutarate <=> (S)-3-Methyl-2-oxopentanoic acid + L-Glutamate (R02199, EC 2.6.1.42). Catalysed by branched-chain amino acid aminotransferase: ilvE.
  L-3-Aminoisobutanoate <=> (S)-Methylmalonate semialdehyde. L-3-Aminoisobutanoate + 2-Oxoglutarate <=> (S)-Methylmalonate semialdehyde + L-Glutamate (R04188, EC 2.6.1.22). Catalysed by 4-aminobutyrate aminotransferase / (S)-3-amino-2-methylpropionate transaminase / 5-aminovalerate transaminase: gabT (AGREI_0337), gabT (AGREI_1838), gabT (AGREI_2781).

This pathway is Valine, leucine and isoleucine degradation - Agreia sp. COWG.
KEGG pathway agx00280
Class: Metabolism > Amino acid metabolism
